Tetrahydrofolate interconversion in Pseudarthrobacter sulfonivorans

Class: One-carbon metabolism. Proteins placed by automatic annotation (unreviewed entries).

Member: glycine hydroxymethyltransferase (EC 2.1.2.1). Genes: glyA (AU252_04525, A0A0U3F9M7), glyA (AU252_09420, A0A0U3Q3X8), glyA (AU252_15240, A0A0U3QD69)
  (6R)-5,10-methylene-5,6,7,8-tetrahydrofolate + glycine + H2O = (6S)-5,6,7,8-tetrahydrofolate + L-serine [RHEA:15481]
Member: methylenetetrahydrofolate reductase (NADH) (EC 1.5.1.54); methylenetetrahydrofolate reductase [NAD(P)H] (EC 1.5.1.20). Genes: AU252_20195 (A0A0U3QDA9), AU252_09455 (A0A0U3QM26)
  (6S)-5-methyl-5,6,7,8-tetrahydrofolate + NAD(+) = (6R)-5,10-methylene-5,6,7,8-tetrahydrofolate + NADH + H(+) [RHEA:19821]
Member: formate--tetrahydrofolate ligase (EC 6.3.4.3). Genes: fhs (AU252_17245, A0A0U3R0Q4)
  (6S)-5,6,7,8-tetrahydrofolate + formate + ATP = (6R)-10-formyltetrahydrofolate + ADP + phosphate [RHEA:20221]
Member: methenyltetrahydrofolate cyclohydrolase (EC 3.5.4.9); methylenetetrahydrofolate dehydrogenase (NADP(+)) (EC 1.5.1.5). Genes: folD (AU252_09445, A0A0U2XBP9), folD (AU252_04520, A0A0U3PE72)
  (6R)-5,10-methenyltetrahydrofolate + H2O = (6R)-10-formyltetrahydrofolate + H(+) [RHEA:23700]
  (6R)-5,10-methylene-5,6,7,8-tetrahydrofolate + NADP(+) = (6R)-5,10-methenyltetrahydrofolate + NADPH [RHEA:22812]
